EMBL GEMs Paenibacillus darwinianus Br: Folate Metabolism
Organism: Paenibacillus darwinianus Br
6 reactions and 5 genes.
The model file names no subsystems; reactions are grouped by the subsystem or pathway that their identifiers have in BiGG, VMH, KEGG or MetaCyc, so a group may be only a fragment of its pathway.

1. Dihydrofolate reductase (DHFOR2)
   7,8-Dihydrofolate + NADP+ ⇌ NADPH + Folate  (cytosol)
   Genes: WP_036579548.1

2. Formyltetrahydrofolate deformylase (FTHFD), EC 3.5.1.10
   10-Formyltetrahydrofolate + H2O → Formate + H+ + 5,6,7,8-Tetrahydrofolate  (cytosol)
   Genes: WP_036666768.1

3. Glycolaldehyde dehydrogenase (GCALDD), EC 1.2.1.21
   Glycolaldehyde + H2O + NAD+ → Glycolate + 2 H+ + NADH  (cytosol)

4. 2-amino-4-hydroxy-6-hydroxymethyldihydropteridine diphosphokinase (HPPK)
   ATP + 2 Amino 4 hydroxy 6 hydroxymethyl 7 8 dihydropteridine → AMP + H+ + 2 Amino 4 hydroxy 6 hydroxymethyl 7 8 dihydropteridine diphosphate  (cytosol)
   Genes: WP_036582906.1

5. Dihydropteroate synthase (FOLD3), EC 2.5.1.15
   4-Aminobenzoate + 2 Amino 4 hydroxy 6 hydroxymethyl 7 8 dihydropteridine diphosphate → Dihydropteroate + Diphosphate  (cytosol)
   Genes: WP_036582901.1

6. 5 10 methylenetetrahydrofolatereductase  NADPH (MTHFR3), EC 1.5.1.20
   2 H+ + 5,10-Methylenetetrahydrofolate + NADPH → 5-Methyltetrahydrofolate + NADP+  (cytosol)
   Genes: WP_081793928.1